Organism: Malaciobacter pacificus. Proteins placed by automatic annotation (unreviewed entries).

Other members. Genes: psd (APAC_2425, A0A5C2HAT6)

Pathway: phosphatidylethanolamine biosynthesis (phospholipid metabolism) in Malaciobacter pacificus.
